Gluconeogenesis in Tissierella Yu-01

Genome GCF_029537395.1 (Tissierellia); 3 of 6 orthologous groups present.

- PpsA, Phosphoenolpyruvate synthase/pyruvate phosphate dikinase (COG0574; EC 2.7.9.1;EC 2.7.9.2): P3962_RS01920 (WP_277720642.1, 882 aa)
- PckA, Phosphoenolpyruvate carboxykinase, ATP-dependent (COG1866; EC 4.1.1.49): P3962_RS00990 (WP_277720464.1, 553 aa)
- SuhB, Archaeal fructose-1,6-bisphosphatase (COG0483; EC 3.1.3.11): P3962_RS09210 (WP_277719148.1, 237 aa)
Not found in this genome: PckG (COG1274), Fbp (COG0158), FbpC (COG3855)
